Riboflavin biosynthesis in Tropicibacter naphthalenivorans

Class: Cofactor biosynthesis. Proteins placed by automatic annotation (unreviewed entries).

Sub-pathway: 2-hydroxy-3-oxobutyl phosphate from D-ribulose 5-phosphate
Step 1 of 1: 3,4-dihydroxy-2-butanone-4-phosphate synthase (EC 4.1.99.12). Genes: ribBA (TRN7648_00650, A0A0P1G248)
  D-ribulose 5-phosphate = (2S)-2-hydroxy-3-oxobutyl phosphate + formate + H(+) [RHEA:18457]

Sub-pathway: 5-amino-6-(D-ribitylamino)uracil from GTP
Step 1 of 4: GTP cyclohydrolase II (EC 3.5.4.25). Genes: ribA (TRN7648_01785, A0A0P1G958)
  GTP + 4 H2O = 2,5-diamino-6-hydroxy-4-(5-phosphoribosylamino)-pyrimidine + formate + 2 phosphate + 3 H(+) [RHEA:23704]

Sub-pathway: riboflavin from 2-hydroxy-3-oxobutyl phosphate and 5-amino-6-(D-ribitylamino)uracil
Step 1 of 2: 6,7-dimethyl-8-ribityllumazine synthase (EC 2.5.1.78). Genes: ribH1 (TRN7648_00651, A0A0P1G212), ribH2 (TRN7648_02640, A0A0P1GEC3)
  (2S)-2-hydroxy-3-oxobutyl phosphate + 5-amino-6-(D-ribitylamino)uracil = 6,7-dimethyl-8-(1-D-ribityl)lumazine + phosphate + 2 H2O + H(+) [RHEA:26152]

Not placed at a step:
Other members. Genes: ribD (TRN7648_01647, A0A0P1G8H3)
